Brast02G361100 targets (part 3 of 4)
Brachypodium stacei, PlantRegMap

Method: promoter scan with the factor's binding motif, no further support

Genes with the motif in their promoter, continued:
Brast05G030000, Brast05G030100, Brast05G030900, Brast05G031300, Brast05G031400, Brast05G032600, Brast05G032700, Brast05G034200, Brast05G034400, Brast05G034500, Brast05G034700, Brast05G034800, Brast05G035100, Brast05G035200, Brast05G035300, Brast05G035800, Brast05G036000, Brast05G036100, Brast05G036300, Brast05G036700, Brast05G036800, Brast05G036900, Brast05G037600, Brast05G037700, Brast05G037900,
Brast05G038000, Brast05G038900, Brast05G039400, Brast05G039800, Brast05G040600, Brast05G040800, Brast05G040900, Brast05G041400, Brast05G041800, Brast05G043100, Brast05G043200, Brast05G044200, Brast05G044600, Brast05G045500, Brast05G045900, Brast05G046100, Brast05G046500, Brast05G046600, Brast05G047600, Brast05G048100, Brast05G048800, Brast05G049300, Brast05G049500, Brast05G049700, Brast05G049900,
Brast05G051100, Brast05G052200, Brast05G052700, Brast05G053200, Brast05G053700, Brast05G053900, Brast05G054300, Brast05G055100, Brast05G055200, Brast05G055500, Brast05G055700, Brast05G055900, Brast05G056100, Brast05G056200, Brast05G056300, Brast05G056600, Brast05G057000, Brast05G057500, Brast05G058200, Brast05G058800, Brast05G059000, Brast05G059100, Brast05G059500, Brast05G060100, Brast05G060900,
Brast05G061400, Brast05G061600, Brast05G062200, Brast05G063000, Brast05G063200, Brast05G063600, Brast05G064100, Brast05G064500, Brast05G065000, Brast05G065600, Brast05G065800, Brast05G067200, Brast05G067600, Brast05G068300, Brast05G068500, Brast05G068700, Brast05G069200, Brast05G069700, Brast05G069800, Brast05G070400, Brast05G071400, Brast05G071500, Brast05G072200, Brast05G073600, Brast05G074600,
Brast05G075200, Brast05G075900, Brast05G076200, Brast05G076400, Brast05G076500, Brast05G077100, Brast05G078600, Brast05G078800, Brast05G079000, Brast05G079500, Brast05G079600, Brast05G080700, Brast05G080800, Brast05G081100, Brast05G082600, Brast05G083900, Brast05G084400, Brast05G084500, Brast05G084900, Brast05G085200, Brast05G086600, Brast05G087500, Brast05G088200, Brast05G088900, Brast05G089300,
Brast05G089900, Brast05G090400, Brast05G090500, Brast05G090700, Brast05G092200, Brast05G092400, Brast05G092600, Brast05G093200, Brast05G093300, Brast05G094500, Brast05G096300, Brast05G096900, Brast05G097400, Brast05G098000, Brast05G098200, Brast05G098300, Brast05G098400, Brast05G098500, Brast05G098700, Brast05G098800, Brast05G099200, Brast05G099400, Brast05G099500, Brast05G100200, Brast05G101300,
Brast05G102800, Brast05G103000, Brast05G103600, Brast05G104000, Brast05G104600, Brast05G104800, Brast05G104900, Brast05G105000, Brast05G107400, Brast05G108200, Brast05G110200, Brast05G111000, Brast05G111900, Brast05G112400, Brast05G113100, Brast05G113200, Brast05G113800, Brast05G114400, Brast05G116200, Brast05G116600, Brast05G117000, Brast05G117500, Brast05G117800, Brast05G118000, Brast05G119800,
Brast05G120200, Brast05G120600, Brast05G121100, Brast05G121400, Brast05G121500, Brast05G122100, Brast05G123100, Brast05G124100, Brast05G124200, Brast05G124300, Brast05G124700, Brast05G125200, Brast05G125300, Brast05G125700, Brast05G126000, Brast05G126200, Brast05G127100, Brast05G128200, Brast05G128300, Brast05G128400, Brast05G129200, Brast05G130300, Brast05G130800, Brast05G131200, Brast05G131300,
Brast05G131900, Brast05G133900, Brast05G134200, Brast05G136000, Brast05G136500, Brast05G137200, Brast05G137700, Brast05G138100, Brast05G138500, Brast05G138600, Brast05G138700, Brast05G138900, Brast05G140000, Brast05G140100, Brast05G140200, Brast05G140300, Brast05G140800, Brast05G141700, Brast05G141800, Brast05G142400, Brast05G142700, Brast05G143200, Brast05G143400, Brast05G144900, Brast05G145000,
Brast05G146000, Brast05G146200, Brast05G147600, Brast05G148000, Brast05G148500, Brast05G149100, Brast05G149500, Brast05G150100, Brast05G150800, Brast05G151700, Brast05G152200, Brast05G153400, Brast05G154400, Brast05G154500, Brast05G154600, Brast05G156600, Brast05G156800, Brast05G157400, Brast05G157900, Brast05G158100, Brast05G159700, Brast05G160000, Brast05G160100, Brast05G160400, Brast05G160900,
Brast05G161200, Brast05G162700, Brast05G164100, Brast05G164300, Brast05G165000, Brast05G165200, Brast05G165700, Brast05G165900, Brast05G167200, Brast05G167600, Brast05G168200, Brast05G168400, Brast05G170000, Brast05G171500, Brast05G171700, Brast05G172200, Brast05G172800, Brast05G173600, Brast05G173700, Brast05G174200, Brast05G174900, Brast05G175900, Brast05G176200, Brast05G177200, Brast05G178800,
Brast05G180700, Brast05G180800, Brast05G180900, Brast05G181000, Brast05G181100, Brast05G181600, Brast05G182200, Brast05G182400, Brast05G183200, Brast05G184700, Brast05G185100, Brast05G185600, Brast05G185900, Brast05G186300, Brast05G186400, Brast05G188100, Brast05G188600, Brast05G188700, Brast05G189300, Brast05G189500, Brast05G189800, Brast05G189900, Brast05G190400, Brast05G191000, Brast05G191500,
Brast05G192000, Brast05G192500, Brast05G192700, Brast05G193100, Brast05G193900, Brast05G194000, Brast05G194100, Brast05G194300, Brast05G194700, Brast05G195200, Brast05G195600, Brast05G195700, Brast05G195900, Brast05G196600, Brast05G197000, Brast05G197500, Brast05G197600, Brast05G198200, Brast05G198500, Brast05G198600, Brast05G198700, Brast05G198800, Brast05G199900, Brast05G200500, Brast05G200800,
Brast05G201300, Brast05G203600, Brast05G204500, Brast05G204600, Brast05G205500, Brast05G206000, Brast05G206300, Brast05G206400, Brast05G206500, Brast05G207300, Brast05G207400, Brast05G207500, Brast05G207700, Brast05G207900, Brast05G208700, Brast05G209000, Brast05G209400, Brast05G209700, Brast05G210900, Brast05G211000, Brast05G211200, Brast05G211500, Brast05G211800, Brast05G212500, Brast05G213300,
Brast05G213500, Brast05G213700, Brast05G214000, Brast05G214200, Brast05G215000, Brast05G217000, Brast05G217600, Brast05G217700, Brast05G217800, Brast05G218700, Brast05G218900, Brast05G219500, Brast05G219800, Brast05G220200, Brast05G220400, Brast05G220500, Brast05G221700, Brast05G222400, Brast05G222700, Brast05G223600, Brast05G224100, Brast05G225100, Brast05G225200, Brast05G225600, Brast05G225700,
Brast05G226200, Brast05G226300, Brast05G227000, Brast05G227800, Brast05G228300, Brast05G228400, Brast05G229500, Brast05G229700, Brast05G229800, Brast05G229900, Brast05G230200, Brast05G231800, Brast05G232800, Brast05G232900, Brast05G233000, Brast05G233800, Brast05G233900, Brast05G234500, Brast05G235700, Brast05G235800, Brast05G237100, Brast05G237200, Brast05G237300, Brast05G237500, Brast05G237700,
Brast05G237900, Brast05G238000, Brast05G239200, Brast05G239700, Brast05G240500, Brast05G240700, Brast05G241400, Brast05G242400, Brast05G242800, Brast05G242900, Brast05G243100, Brast05G243500, Brast05G243800, Brast05G244000, Brast05G244100, Brast05G244800, Brast05G245200, Brast05G246100, Brast05G246200, Brast05G246300, Brast05G246400, Brast05G246600, Brast05G246700, Brast05G246900, Brast05G247600,
Brast05G248400, Brast05G248900, Brast05G249200, Brast05G249300, Brast05G249600, Brast05G251100, Brast05G251200, Brast05G252600, Brast05G252700, Brast05G253500, Brast05G253900, Brast05G254000, Brast05G254200, Brast05G255100, Brast05G255300, Brast05G256600, Brast05G257000, Brast05G257600, Brast05G257700, Brast05G257800, Brast05G258200, Brast05G258300, Brast05G258600, Brast05G259700, Brast05G259800,
Brast05G260400, Brast05G260600, Brast05G260700, Brast05G260900, Brast05G261000, Brast05G262600, Brast05G262800, Brast05G262900, Brast05G263000, Brast05G263300, Brast05G264000, Brast05G264400, Brast05G265000, Brast05G265200, Brast05G267800, Brast05G268100, Brast05G269400, Brast05G270800, Brast05G271000, Brast05G271100, Brast05G273000, Brast05G273300, Brast05G273500, Brast05G273900, Brast05G274000,
Brast05G274500, Brast05G274700, Brast05G274800, Brast05G275400, Brast05G275600, Brast05G276000, Brast05G277000, Brast05G277400, Brast05G279100, Brast05G280100, Brast05G280300, Brast05G280400, Brast05G281800, Brast05G281900, Brast05G282100, Brast05G282700, Brast05G283000, Brast05G283100, Brast05G283300, Brast05G284000, Brast05G284100, Brast05G284300, Brast05G284400, Brast05G284500, Brast05G286400,
Brast05G287400, Brast05G287700, Brast05G288200, Brast05G288800, Brast05G289400, Brast05G289500, Brast05G289600, Brast05G289700, Brast05G289900, Brast05G290100, Brast05G290200, Brast05G290400, Brast05G290500, Brast05G290600, Brast05G290800, Brast05G291600, Brast05G291700, Brast05G291800, Brast05G292100, Brast05G292200, Brast05G292800, Brast05G292900, Brast05G293300, Brast05G293500, Brast05G293600,
Brast05G293700, Brast05G294100, Brast05G294500, Brast05G294700, Brast05G294800, Brast05G294900, Brast05G295900, Brast05G297300, Brast05G297700, Brast05G297900, Brast05G298500, Brast05G298800, Brast05G298900, Brast05G299000, Brast05G299200, Brast05G299300, Brast05G299800, Brast05G299900, Brast05G300200, Brast05G300300, Brast05G300900, Brast05G301300, Brast05G301900, Brast05G302000, Brast06G000500,
Brast06G000800, Brast06G001400, Brast06G001900, Brast06G002100, Brast06G002700, Brast06G002800, Brast06G003400, Brast06G003900, Brast06G004000, Brast06G004100, Brast06G004400, Brast06G005100, Brast06G006500, Brast06G006600, Brast06G007000, Brast06G007100, Brast06G007600, Brast06G007900, Brast06G008600, Brast06G009700, Brast06G010200, Brast06G010400, Brast06G010800, Brast06G011200, Brast06G011300,
Brast06G011400, Brast06G011800, Brast06G012200, Brast06G014000, Brast06G014300, Brast06G014600, Brast06G014700, Brast06G015400, Brast06G015700, Brast06G015800, Brast06G016000, Brast06G016100, Brast06G016500, Brast06G016800, Brast06G017400, Brast06G018700, Brast06G018800, Brast06G019200, Brast06G020200, Brast06G021900, Brast06G022500, Brast06G022800, Brast06G024100, Brast06G024300, Brast06G024800,
Brast06G024900, Brast06G025000, Brast06G025100, Brast06G025600, Brast06G025800, Brast06G025900, Brast06G026200, Brast06G026300, Brast06G026400, Brast06G026800, Brast06G026900, Brast06G027900, Brast06G028100, Brast06G028400, Brast06G029100, Brast06G029800, Brast06G030100, Brast06G030300, Brast06G030600, Brast06G030900, Brast06G031000, Brast06G032200, Brast06G032400, Brast06G032600, Brast06G033200,
Brast06G033800, Brast06G034800, Brast06G035400, Brast06G035700, Brast06G035800, Brast06G038100, Brast06G038400, Brast06G038500, Brast06G038600, Brast06G038700, Brast06G038800, Brast06G038900, Brast06G039300, Brast06G040300, Brast06G041700, Brast06G041800, Brast06G042000, Brast06G042800, Brast06G043000, Brast06G043200, Brast06G043300, Brast06G044000, Brast06G044500, Brast06G044700, Brast06G044800,
Brast06G044900, Brast06G045200, Brast06G047300, Brast06G048300, Brast06G048700, Brast06G049100, Brast06G049200, Brast06G049800, Brast06G050000, Brast06G050200, Brast06G051100, Brast06G051700, Brast06G052300, Brast06G052500, Brast06G052900, Brast06G053400, Brast06G054200, Brast06G054900, Brast06G055200, Brast06G055300, Brast06G056300, Brast06G057000, Brast06G057500, Brast06G057700, Brast06G058000,
Brast06G058200, Brast06G058700, Brast06G058800, Brast06G060200, Brast06G060300, Brast06G060400, Brast06G060800, Brast06G061000, Brast06G061600, Brast06G061800, Brast06G063300, Brast06G064300, Brast06G064500, Brast06G065700, Brast06G065800, Brast06G066700, Brast06G068000, Brast06G068100, Brast06G068200, Brast06G068300, Brast06G069300, Brast06G069400, Brast06G071000, Brast06G071900, Brast06G072100,
Brast06G072700, Brast06G074100, Brast06G074800, Brast06G075200, Brast06G075700, Brast06G076500, Brast06G077500, Brast06G077700, Brast06G079700, Brast06G080500, Brast06G080800, Brast06G081000, Brast06G082200, Brast06G082600, Brast06G082800, Brast06G083000, Brast06G083300, Brast06G085200, Brast06G087100, Brast06G087500, Brast06G087900, Brast06G088100, Brast06G088600, Brast06G089000, Brast06G090300,
Brast06G090600, Brast06G090800, Brast06G090900, Brast06G091900, Brast06G092200, Brast06G093300, Brast06G093600, Brast06G093700, Brast06G093800, Brast06G094300, Brast06G094500, Brast06G094800, Brast06G094900, Brast06G095800, Brast06G098000, Brast06G098500, Brast06G099100, Brast06G099800, Brast06G100000, Brast06G100200, Brast06G101100, Brast06G101700, Brast06G102000, Brast06G102200, Brast06G102800,
Brast06G102900, Brast06G103700, Brast06G103800, Brast06G103900, Brast06G104000, Brast06G106100, Brast06G106200, Brast06G106600, Brast06G107500, Brast06G107800, Brast06G108200, Brast06G111100, Brast06G112700, Brast06G113500, Brast06G114700, Brast06G115600, Brast06G116500, Brast06G117000, Brast06G118100, Brast06G118300, Brast06G119700, Brast06G120100, Brast06G122000, Brast06G122400, Brast06G122500,
Brast06G123500, Brast06G123900, Brast06G124400, Brast06G124800, Brast06G125700, Brast06G126000, Brast06G126500, Brast06G127500, Brast06G127900, Brast06G128100, Brast06G130500, Brast06G130700, Brast06G131100, Brast06G131300, Brast06G131500, Brast06G131800, Brast06G132100, Brast06G132300, Brast06G132900, Brast06G133300, Brast06G133500, Brast06G134400, Brast06G135600, Brast06G136000, Brast06G136200,
Brast06G137600, Brast06G138600, Brast06G138900, Brast06G139100, Brast06G139900, Brast06G140600, Brast06G140800, Brast06G141800, Brast06G142000, Brast06G142100, Brast06G142400, Brast06G142900, Brast06G143000, Brast06G143600, Brast06G144200, Brast06G144700, Brast06G144900, Brast06G145600, Brast06G145800, Brast06G147900, Brast06G148500, Brast06G148700, Brast06G149500, Brast06G149700, Brast06G149900,
Brast06G150000, Brast06G151200, Brast06G151400, Brast06G151500, Brast06G152500, Brast06G153300, Brast06G153800, Brast06G154400, Brast06G154900, Brast06G155000, Brast06G155100, Brast06G155300, Brast06G156800, Brast06G157000, Brast06G157200, Brast06G157300, Brast06G157400, Brast06G157600, Brast06G158100, Brast06G158300, Brast06G158400, Brast06G158800, Brast06G159200, Brast06G159400, Brast06G160500,
Brast06G160900, Brast06G161600, Brast06G162100, Brast06G162600, Brast06G163500, Brast06G164000, Brast06G164100, Brast06G164200, Brast06G164800, Brast06G164900, Brast06G165000, Brast06G166200, Brast06G166300, Brast06G166900, Brast06G167300, Brast06G168400, Brast06G169100, Brast06G170600, Brast06G171300, Brast06G171500, Brast06G171700, Brast06G172000, Brast06G172200, Brast06G173000, Brast06G174100,
Brast06G174300, Brast06G175000, Brast06G175900, Brast06G176400, Brast06G177000, Brast06G177200, Brast06G178600, Brast06G180200, Brast06G181200, Brast06G181800, Brast06G182300, Brast06G183000, Brast06G183900, Brast06G184000, Brast06G184800, Brast06G186000, Brast06G186800, Brast06G187100, Brast06G187700, Brast06G188100, Brast06G188500, Brast06G188600, Brast06G188800, Brast06G189000, Brast06G191600,
Brast06G192200, Brast06G192700, Brast06G192800, Brast06G192900, Brast06G193300, Brast06G193800, Brast06G193900, Brast06G194100, Brast06G194300, Brast06G194800, Brast06G195300, Brast06G195400, Brast06G195600, Brast06G196600, Brast06G198300, Brast06G198400, Brast06G198500, Brast06G198800, Brast06G201200, Brast06G201800, Brast06G202700, Brast06G203300, Brast06G203400, Brast06G204800, Brast06G205000,
Brast06G205100, Brast06G205300, Brast06G205500, Brast06G205700, Brast06G205800, Brast06G206100, Brast06G206700, Brast06G206800, Brast06G208000, Brast06G208400, Brast06G208500, Brast06G209000, Brast06G210600, Brast06G210700, Brast06G211100, Brast06G212000, Brast06G212700, Brast06G213200, Brast06G213700, Brast06G213900, Brast06G214600, Brast06G215600, Brast06G216300, Brast06G216500, Brast06G218200,
Brast06G218400, Brast06G218500, Brast06G218800, Brast06G219000, Brast06G219200, Brast06G219300, Brast06G219400, Brast06G221000, Brast06G221100, Brast06G222000, Brast06G222800, Brast06G223200, Brast06G223400, Brast06G223600, Brast06G223900, Brast06G224100, Brast06G224400, Brast06G225600, Brast06G226200, Brast06G226400, Brast06G226600, Brast06G226700, Brast06G227100, Brast06G227500, Brast06G227900,
Brast06G228300, Brast06G228400, Brast06G228500, Brast06G228600, Brast06G229000, Brast06G229100, Brast06G229200, Brast06G229400, Brast06G229500, Brast06G231600, Brast06G231700, Brast06G231800, Brast06G233700, Brast06G233800, Brast06G234400, Brast06G234500, Brast06G235100, Brast06G236700, Brast06G236800, Brast06G237100, Brast06G237600, Brast06G237800, Brast06G237900, Brast06G238000, Brast06G238200,
Brast06G238400, Brast06G240300, Brast06G241100, Brast06G241400, Brast06G242000, Brast06G242400, Brast06G243000, Brast06G243100, Brast06G243600, Brast06G243700, Brast06G244800, Brast06G245500, Brast06G246000, Brast06G246200, Brast06G246600, Brast06G246700, Brast06G247000, Brast07G000100, Brast07G000700, Brast07G000800, Brast07G001100, Brast07G001200, Brast07G001300, Brast07G001700, Brast07G002200,
Brast07G002600, Brast07G003300, Brast07G003400, Brast07G003500, Brast07G003600, Brast07G003700, Brast07G004000, Brast07G004600, Brast07G005000, Brast07G005400, Brast07G007000, Brast07G007800, Brast07G007900, Brast07G008400, Brast07G008700, Brast07G008900, Brast07G009700, Brast07G009900, Brast07G010100, Brast07G010400, Brast07G011100, Brast07G011500, Brast07G012300, Brast07G012700, Brast07G013900,
Brast07G014000, Brast07G014100, Brast07G014200, Brast07G014400, Brast07G015100, Brast07G015700, Brast07G016000, Brast07G016300, Brast07G016500, Brast07G016600, Brast07G016700, Brast07G016900, Brast07G018500, Brast07G019000, Brast07G020400, Brast07G021100, Brast07G022100, Brast07G022900, Brast07G023200, Brast07G024400, Brast07G024700, Brast07G025100, Brast07G025300, Brast07G025600, Brast07G026500,
Brast07G027400, Brast07G027600, Brast07G027800, Brast07G029100, Brast07G029600, Brast07G030800, Brast07G031600, Brast07G032000, Brast07G033100, Brast07G033500, Brast07G033800, Brast07G033900, Brast07G034200, Brast07G034800, Brast07G035100, Brast07G035300, Brast07G035400, Brast07G035900, Brast07G036300, Brast07G036400, Brast07G036700, Brast07G037200, Brast07G037300, Brast07G037700, Brast07G038300,
Brast07G038900, Brast07G041100, Brast07G041900, Brast07G042200, Brast07G042300, Brast07G042700, Brast07G043600, Brast07G043800, Brast07G044200, Brast07G044400, Brast07G044500, Brast07G046000, Brast07G046300, Brast07G047100, Brast07G047200, Brast07G047600, Brast07G047700, Brast07G047900, Brast07G049400, Brast07G049700, Brast07G050000, Brast07G050100, Brast07G050300, Brast07G050600, Brast07G050900,
Brast07G051100, Brast07G051600, Brast07G051700, Brast07G051800, Brast07G051900, Brast07G052600, Brast07G052900, Brast07G053100, Brast07G053400, Brast07G055500, Brast07G056100, Brast07G056900, Brast07G057000, Brast07G057100, Brast07G057600, Brast07G058200, Brast07G058400, Brast07G059000, Brast07G060100, Brast07G060300, Brast07G061000, Brast07G061700, Brast07G062000, Brast07G063000, Brast07G063200,
Brast07G063700, Brast07G064900, Brast07G065800, Brast07G066500, Brast07G066800, Brast07G067300, Brast07G068200, Brast07G068800, Brast07G069500, Brast07G069800, Brast07G071500, Brast07G072800, Brast07G073600, Brast07G073700, Brast07G073800, Brast07G074100, Brast07G074400, Brast07G074600, Brast07G077000, Brast07G077200, Brast07G077400, Brast07G078300, Brast07G078800, Brast07G078900, Brast07G079300,
Brast07G079700, Brast07G079800, Brast07G080000, Brast07G080700, Brast07G081300, Brast07G081500, Brast07G081900, Brast07G084000, Brast07G084400, Brast07G084800, Brast07G085600, Brast07G086100, Brast07G086700, Brast07G088300, Brast07G088400, Brast07G088700, Brast07G088800, Brast07G089300, Brast07G089700, Brast07G089900, Brast07G091600, Brast07G092900, Brast07G093000, Brast07G093900, Brast07G094500,
Brast07G095200, Brast07G095300, Brast07G095800, Brast07G095900, Brast07G096300, Brast07G097600, Brast07G097700, Brast07G097800, Brast07G098000, Brast07G098500, Brast07G099000, Brast07G099100, Brast07G100600, Brast07G100700, Brast07G101300, Brast07G101500, Brast07G103200, Brast07G103800, Brast07G104000, Brast07G104600, Brast07G104700, Brast07G104800, Brast07G104900, Brast07G105500, Brast07G106000,
Brast07G106900, Brast07G108900, Brast07G109000, Brast07G109800, Brast07G110400, Brast07G110500, Brast07G110800, Brast07G110900, Brast07G111200, Brast07G111400, Brast07G111900, Brast07G112200, Brast07G112400, Brast07G112600, Brast07G113700, Brast07G113900, Brast07G115400, Brast07G115500, Brast07G116000, Brast07G117300, Brast07G117400, Brast07G117700, Brast07G117900, Brast07G118400, Brast07G118600,
Brast07G118700, Brast07G119400, Brast07G119600, Brast07G119900, Brast07G120600, Brast07G120900, Brast07G121100, Brast07G121200, Brast07G122100, Brast07G122200, Brast07G122600, Brast07G123100, Brast07G123300, Brast07G124100, Brast07G125300, Brast07G125900, Brast07G126500, Brast07G126700, Brast07G127100, Brast07G127900, Brast07G128200, Brast07G129000, Brast07G129400, Brast07G129700, Brast07G132100,
Brast07G134400, Brast07G134600, Brast07G135800, Brast07G136100, Brast07G136300, Brast07G136500, Brast07G137100, Brast07G137200, Brast07G137400, Brast07G138200, Brast07G138700, Brast07G139000, Brast07G139100, Brast07G140000, Brast07G140400, Brast07G141700, Brast07G141800, Brast07G142900, Brast07G143900, Brast07G145800, Brast07G146000, Brast07G147200, Brast07G147800, Brast07G148100, Brast07G149000,
Brast07G149300, Brast07G149400, Brast07G150200, Brast07G150700, Brast07G150900, Brast07G151800, Brast07G151900, Brast07G152200, Brast07G152400, Brast07G152600, Brast07G154000, Brast07G154400, Brast07G154700, Brast07G155300, Brast07G155700, Brast07G156700, Brast07G157000, Brast07G157300, Brast07G157500, Brast07G158700, Brast07G158800, Brast07G159200, Brast07G159400, Brast07G159600, Brast07G159900,
Brast07G160100, Brast07G163000, Brast07G163400, Brast07G163500, Brast07G163800, Brast07G164900, Brast07G166400, Brast07G166500, Brast07G166600, Brast07G167100, Brast07G168700, Brast07G169500, Brast07G169600, Brast07G170300, Brast07G172000, Brast07G172400, Brast07G172700, Brast07G173200, Brast07G173600, Brast07G174100, Brast07G174300, Brast07G174400, Brast07G174700, Brast07G175300, Brast07G175500,
Brast07G176000, Brast07G176200, Brast07G176300, Brast07G177600, Brast07G178400, Brast07G178800, Brast07G179400, Brast07G179600, Brast07G180000, Brast07G180100, Brast07G180200, Brast07G180700, Brast07G181600, Brast07G182900, Brast07G183000, Brast07G183200, Brast07G183700, Brast07G184300, Brast07G184500, Brast07G186600, Brast07G186700, Brast07G189300, Brast07G189500, Brast07G189700, Brast07G190000,
Brast07G190600, Brast07G191100, Brast07G191500, Brast07G191900, Brast07G192100, Brast07G192300, Brast07G192600, Brast07G193000, Brast07G193600, Brast07G194000, Brast07G194700, Brast07G195500, Brast07G197300, Brast07G198400, Brast07G198600, Brast07G199400, Brast07G200200, Brast07G200800, Brast07G200900, Brast07G201300, Brast07G201600, Brast07G201700, Brast07G201800, Brast07G202200, Brast07G203100,
Brast07G203400, Brast07G203500, Brast07G204500, Brast07G204900, Brast07G205900, Brast07G206400, Brast07G206600, Brast07G206700, Brast07G207300, Brast07G207500, Brast07G207700, Brast07G208200, Brast07G208300, Brast07G208600, Brast07G209200, Brast07G209300, Brast07G209800, Brast07G210200, Brast07G210700, Brast07G210800, Brast07G211200, Brast07G211600, Brast07G212000, Brast07G213900, Brast07G214200,
Brast07G214300, Brast07G215200, Brast07G215300, Brast07G216300, Brast07G216700, Brast07G216900, Brast07G217600, Brast07G218500, Brast07G219100, Brast07G219800, Brast07G219900, Brast07G220100, Brast07G220500, Brast07G221500, Brast07G221600, Brast07G221700, Brast07G221800, Brast07G221900, Brast07G222200, Brast07G222700, Brast07G223000, Brast07G223300, Brast07G223500, Brast07G224000, Brast07G224500,
Brast07G224600, Brast07G224900, Brast07G225200, Brast07G225400, Brast07G225500, Brast07G225800, Brast07G227500, Brast07G229700, Brast07G230200, Brast07G230300, Brast07G231400, Brast07G231500, Brast07G231600, Brast07G232500, Brast07G232600, Brast07G233500, Brast07G233900, Brast07G234200, Brast07G235000, Brast07G235100, Brast07G235800, Brast07G236100, Brast07G236200, Brast07G237400, Brast07G237700
